A KEGG organism pathway
Organism: Caenorhabditis elegans (nematode) (Eukaryotes > Animals > other Ecdysozoa > Nematodes)
The steps and any description are KEGG's general ones. This genome's genes are matched to them by orthology.

[Genes]
  aly-1 (CELE_C01F6.5): Chromatin target of PRMT1 protein C-terminal domain-containing protein [K12881]
  C02B10.4 (CELE_C02B10.4): RRM domain-containing protein [K12881]
  mog-4 (CELE_C04H5.6): putative pre-mRNA-splicing factor ATP-dependent RNA helicase mog-4 [K12813; EC 5.6.2.6]
  C05G6.4 (CELE_C05G6.4): small nuclear RNA C05G6.4 [K14277]
  bud-31 (CELE_C07A9.2): Protein BUD31 homolog [K12873]
  sap-140 (CELE_C07H6.4): U2 snRNP-associated SURP motif-containing protein [K12842]
  sap-49 (CELE_C08B11.5): Splicing factor 3B subunit 4 [K12831]
  hsp-70 (CELE_C12C8.1): Heat shock protein 70 [K03283]
  thoc-2 (CELE_C16A3.8): THO complex subunit 2 [K12879]
  rsp-8 (CELE_C18D11.4): RRM domain-containing protein [K12897]
  snrp-40.2 (CELE_C18E3.5): WD_REPEATS_REGION domain-containing protein [K12857]
  hel-1 (CELE_C26D10.2): Spliceosome RNA helicase DDX39B homolog [K12812; EC 5.6.2.7]
  CELE_C27H5.11
  C28A5.7 (CELE_C28A5.7): small nuclear RNA C28A5.7 [K14280]
  CELE_C28A5.9
  rsp-6 (CELE_C33H5.12): putative splicing factor, arginine/serine-rich 6 [K12896]
  cyn-12 (CELE_C34D4.12): Peptidyl-prolyl cis-trans isomerase [K12733; EC 5.2.1.8]
  prp-4 (CELE_C36B1.5): Pre-mRNA processing factor 4 (PRP4)-like domain-containing protein [K12662]
  acin-1 (CELE_C43E11.1): SAP domain-containing protein [K12875]
  C46F11.4 (CELE_C46F11.4): RNA helicase [K12835; EC 5.6.2.7]
  C47F8.9 (CELE_C47F8.9): U2 spliceosomal RNA [K14277]
  prp-8 (CELE_C50C3.6): Pre-mRNA-splicing factor 8 homolog [K12856]
  sftb-6 (CELE_C50D2.5): Splicing factor 3B subunit 6-like protein [K12833]
  syf-1 (CELE_C50F2.3): Pre-mRNA-splicing factor SYF1 [K12867]
  snr-4 (CELE_C52E4.3): putative small nuclear ribonucleoprotein Sm D2 [K11096]
  C52E4.8 (CELE_C52E4.8): small nuclear RNA C52E4.8 [K14278]
  CELE_C53B4.12
  C53B4.9 (CELE_C53B4.9): U5 spliceosomal RNA [K14279]
  C53D6.12 (CELE_C53D6.12): U5 spliceosomal RNA [K14279]
  C53D6.16 (CELE_C53D6.16): U5 spliceosomal RNA [K14279]
  CELE_C53D6.18
  prp-38 (CELE_D1054.14): Pre-mRNA-splicing factor 38 [K12849]
  plrg-1 (CELE_D1054.15): WD_REPEATS_REGION domain-containing protein [K12862]
  cdc-5L (CELE_D1081.8): Cell division cycle 5-like protein [K12860]
  mog-5 (CELE_EEED8.5): putative pre-mRNA-splicing factor ATP-dependent RNA helicase mog-5 [K12818; EC 5.6.2.6]
  rsp-4 (CELE_EEED8.7): putative splicing factor, arginine/serine-rich 4 [K12891]
  ddx-23 (CELE_F01F1.7): RNA helicase [K12858; EC 5.6.2.7]
  F07C6.5 (CELE_F07C6.5): small nuclear RNA F07C6.5 [K14279]
  CELE_F07C6.7
  snrp-3 (CELE_F08B4.7): U1 small nuclear ribonucleoprotein C [K11095]
  snrp-40.1 (CELE_F08G12.2): WD_REPEATS_REGION domain-containing protein [K12857]
  F08G2.10 (CELE_F08G2.10): U2 spliceosomal RNA [K14277]
  F08G2.11 (CELE_F08G2.11): U2 spliceosomal RNA [K14277]
  F08G2.9 (CELE_F08G2.9): U2 spliceosomal RNA [K14277]
  usp-39 (CELE_F09D1.1): ubiquitinyl hydrolase 1 [K12847]
  CELE_F10D2.15
  repo-1 (CELE_F11A10.2): Matrin-type domain-containing protein [K12826]
  F11F1.1 (CELE_F11F1.1): DUF148 domain-containing protein [K03283]
  F15H9.5 (CELE_F15H9.5): U2 spliceosomal RNA [K14277]
  F15H9.6 (CELE_F15H9.6): U2 spliceosomal RNA [K14277]
  snu-66 (CELE_F19F10.9): uncharacterized protein [K11984]
  aly-2 (CELE_F23B2.6): Chromatin target of PRMT1 protein C-terminal domain-containing protein [K12881]
  ncbp-2 (CELE_F26A3.2): Nuclear cap-binding protein subunit 2 [K12883]
  hrpk-1 (CELE_F26B1.2): Heterogeneous nuclear ribonucleoprotein K homolog [K12886]
  hsp-1 (CELE_F26D10.3): Heat shock protein hsp-1 [K03283]
  lsm-5 (CELE_F28F8.3): U6 snRNA-associated Sm-like protein LSm5 [K12624]
  lsm-4 (CELE_F32A5.7): putative U6 snRNA-associated Sm-like protein LSm4 [K12623]
  F32B5.9 (CELE_F32B5.9): U5 spliceosomal RNA [K14279]
  prp-18 (CELE_F32B6.3): Pre-mRNA-splicing factor 18 [K12817]
  CELE_F32D1.12
  thoc-3 (CELE_F32H2.4): WD_REPEATS_REGION domain-containing protein [K12880]
  F33D11.10 (CELE_F33D11.10): RNA helicase [K13025; EC 5.6.2.7]
  wbp-11 (CELE_F33H1.3): Ww (WW) domain Binding Protein [K12866]
  CELE_F36A4.23
  ncbp-1 (CELE_F37E3.1): Nuclear cap-binding protein subunit 1 [K12882]
  F38E11.10 (CELE_F38E11.10): U5 spliceosomal RNA [K14279]
  F38E11.11 (CELE_F38E11.11): U5 spliceosomal RNA [K14279]
  CELE_F38E11.24
  hrpa-1 (CELE_F42A6.7): Heterogeneous nuclear ribonucleoprotein A1 [K12741]
  F42C5.12 (CELE_F42C5.12): U5 spliceosomal RNA [K14279]
  F44E5.4 (CELE_F44E5.4): Heat shock protein 70 [K03283]
  F44E5.5 (CELE_F44E5.5): Heat shock protein 70 [K03283]
  prp-17 (CELE_F49D11.1): WD_REPEATS_REGION domain-containing protein [K12816]
  isy-1 (CELE_F53B7.3): Protein isy-1 [K12870]
  ddx-46 (CELE_F53H1.1): RNA helicase [K12811; EC 5.6.2.7]
  F54C8.10 (CELE_F54C8.10): small nuclear RNA F54C8.10 [K14280]
  CELE_F54C8.11
  CELE_F54C8.8
  CELE_F54C8.9
  CELE_F54D8.7
  ddx-15 (CELE_F56D2.6): Pre-mRNA-splicing factor ATP-dependent RNA helicase ddx-15 [K12820; EC 5.6.2.6]
  F56H6.14 (CELE_F56H6.14): U2 spliceosomal RNA [K14277]
  F56H6.15 (CELE_F56H6.15): U2 spliceosomal RNA [K14277]
  F56H6.16 (CELE_F56H6.16): U2 spliceosomal RNA [K14277]
  rbm-17 (CELE_F58B3.7): Splicing factor 45 [K12840]
  ddx-17 (CELE_F58E10.3): RNA helicase [K12823; EC 5.6.2.7]
  tag-65 (CELE_F58G11.5): CID domain-containing protein [K12841]
  mog-2 (CELE_H20J04.8): putative U2 small nuclear ribonucleoprotein A' [K11092]
  teg-4 (CELE_K02F2.3): Splicing factor 3B subunit 3 [K12830]
  CELE_K03B8.10
  mog-1 (CELE_K03H1.2): putative pre-mRNA-splicing factor ATP-dependent RNA helicase mog-1 [K12815; EC 5.6.2.6]
  rnp-7 (CELE_K04G7.10): U1 small nuclear ribonucleoprotein 70 kDa [K11093]
  syf-2 (CELE_K04G7.11): Pre-mRNA-splicing factor syf-2 [K12868]
  sluh-7 (CELE_K07C5.6): Pre-mRNA-splicing factor SLU7 [K12819]
  rnp-3 (CELE_K08D10.3): RRM domain-containing protein [K11094]
  rnp-2 (CELE_K08D10.4): RRM domain-containing protein [K11094]
  CELE_K09B11.11
  CELE_K09B11.12
  CELE_K09B11.13
  CELE_K09B11.14
  CELE_K09B11.15
  CELE_K09B11.16
  K09B11.19 (CELE_K09B11.19): Unclassified non-coding RNA K09B11.19 [K14280]
  CELE_K09B11.20
  CELE_K09B11.21
  CELE_K09C6.12
  ctnb-1 (CELE_M01E11.2): Beta-catenin-like protein 1 N-terminal domain-containing protein [K12864]
  prp-3 (CELE_M03C11.7): U4/U6 small nuclear ribonucleoprotein Prp3 [K12843]
  syf-3 (CELE_M03F8.3): TPR_REGION domain-containing protein [K12869]
  aly-3 (CELE_M18.7): Chromatin target of PRMT1 protein C-terminal domain-containing protein [K12881]
  snu-13 (CELE_M28.5): NHP2-like protein 1 homolog [K12845]
  snrp-27 (CELE_R05D11.7): U4/U6.U5 small nuclear ribonucleoprotein 27 kDa protein [K12846]
  R05D7.6 (CELE_R05D7.6): U2 spliceosomal RNA [K14277]
  rnp-4 (CELE_R07E5.14): RNA-binding protein rnp-4 [K12876]
  CELE_R07E5.16
  mag-1 (CELE_R09B3.5): Protein mago nashi homolog [K12877]
  cyn-11 (CELE_T01B7.4): Peptidyl-prolyl cis-trans isomerase 11 [K09567; EC 5.2.1.8]
  thoc-1 (CELE_T02H6.2): Death domain-containing protein [K12878]
  sftb-1 (CELE_T08A11.2): Splicing factor 3B subunit 1 domain-containing protein [K12828]
  CELE_T08B6.62
  CELE_T08B6.63
  cwc-15 (CELE_T10C6.5): Spliceosome-associated protein CWC15 homolog [K12863]
  prp-19 (CELE_T10F2.4): Pre-mRNA-processing factor 19 [K10599; EC 2.3.2.27]
  gut-2 (CELE_T10G3.6): U6 snRNA-associated Sm-like protein LSm2 [K12621]
  CELE_T11F9.15
  T11F9.16 (CELE_T11F9.16): small nuclear RNA T11F9.16 [K14278]
  bcas-2 (CELE_T12A2.7): Pre-mRNA-splicing factor SPF27 [K12861]
  prp-9 (CELE_T13H5.4): Matrin-type domain-containing protein [K12827]
  CELE_T20D3.12
  CELE_T20D3.13
  pqbp-1.1 (CELE_T21D12.3): WW domain-containing protein [K12865]
  skp-1 (CELE_T27F2.1): mammalian SKIP (Ski interacting protein) homolog [K06063]
  snr-3 (CELE_T28D9.10): putative small nuclear ribonucleoprotein Sm D1 [K11087]
  rsp-2 (CELE_W02B12.2): putative splicing factor, arginine/serine-rich 2 [K12893]
  rsp-1 (CELE_W02B12.3): putative splicing factor, arginine/serine-rich 1 [K12893]
  sftb-2 (CELE_W03F9.10): PSP proline-rich domain-containing protein [K12829]
  rbm-25 (CELE_W04D2.6): RRM domain-containing protein [K12822]
  W04G5.11 (CELE_W04G5.11): U2 spliceosomal RNA [K14277]
  CELE_W05B2.8
  prp-21 (CELE_W07E6.4): uncharacterized protein [K12825]
  W07G1.8 (CELE_W07G1.8): U2 spliceosomal RNA [K14277]
  W07G1.9 (CELE_W07G1.9): U2 spliceosomal RNA [K14277]
  snr-2 (CELE_W08E3.1): putative small nuclear ribonucleoprotein-associated protein B [K11086]
  Y108G3AL.2 (CELE_Y108G3AL.2): Pre-mRNA-splicing factor 38 [K12850]
  prp-31 (CELE_Y110A7A.8): U4/U6 small nuclear ribonucleoprotein Prp31 [K12844]
  rsp-3 (CELE_Y111B2A.18): putative splicing factor, arginine/serine-rich 3 [K12890]
  cyn-13 (CELE_Y116A8C.34): Peptidyl-prolyl cis-trans isomerase E [K09564; EC 5.2.1.8]
  uaf-2 (CELE_Y116A8C.35): Splicing factor U2AF 35 kDa subunit [K12836]
  snr-1 (CELE_Y116A8C.42): Small nuclear ribonucleoprotein Sm D3 [K11088]
  CELE_Y17G9A.85
  CELE_Y17G9A.90
  snrp-200 (CELE_Y46G5A.4): U5 small nuclear ribonucleoprotein 200 kDa helicase [K12854; EC 5.6.2.6]
  rnp-6 (CELE_Y47G6A.20): Poly(U)-binding-splicing factor rnp-6 [K12838]
  Y47H9A.2 (CELE_Y47H9A.2): U2 spliceosomal RNA [K14277]
  snr-6 (CELE_Y49E10.15): putative small nuclear ribonucleoprotein E [K11097]
  phf-5 (CELE_Y54F10BM.14): PHD finger-like domain-containing protein 5A [K12834]
  dib-1 (CELE_Y54G2A.75): Thioredoxin-like protein [K12859]
  Y54G9A.8 (CELE_Y54G9A.8): U2 spliceosomal RNA [K14277]
  prp-6 (CELE_Y59A8B.6): Pre-mRNA-processing factor 6 [K12855]
  lsm-3 (CELE_Y62E10A.12): U6 snRNA-associated Sm-like protein LSm3 [K12622]
  eif-4A3 (CELE_Y65B4A.6): RNA helicase [K13025; EC 5.6.2.7]
  ccdc-12 (CELE_Y69A2AR.21): Coiled-coil domain-containing protein 12 [K12871]
  Y69A2AR.36 (CELE_Y69A2AR.36): U5 spliceosomal RNA [K14279]
  CELE_Y69A2AR.44
  smr-1 (CELE_Y71D11A.2): Tudor domain-containing protein [K12839]
  snr-7 (CELE_Y71F9B.4): putative small nuclear ribonucleoprotein G [K11099]
  lsm-6 (CELE_Y71G12B.14): Sm domain-containing protein [K12625]
  lsm-8 (CELE_Y73B6BL.32): U6 snRNA-associated Sm-like protein LSm8 [K12627]
  emb-4 (CELE_Y80D3A.2): Intron-binding protein aquarius [K12874]
  uaf-1 (CELE_Y92C3B.2): Splicing factor U2AF 65 kDa subunit [K12837]
  CELE_Y9C9A.111
  prp-40 (CELE_ZK1098.1): WW domain-containing protein ZK1098.1 [K12821]
  tcer-1 (CELE_ZK1127.9): WW domain-containing protein [K12824]
  eftu-2 (CELE_ZK328.2): Tr-type G domain-containing protein [K12852]
  lsm-7 (CELE_ZK593.7): Sm domain-containing protein [K12626]
  snr-5 (CELE_ZK652.1): putative small nuclear ribonucleoprotein F [K11098]
  snu-23 (CELE_ZK686.4): Putative zinc finger matrin-type protein snu-23 [K12848]
  ZK897.2 (CELE_ZK897.2): U5 spliceosomal RNA [K14279]
  ZK897.3 (CELE_ZK897.3): U5 spliceosomal RNA [K14279]
  ZK897.4 (CELE_ZK897.4): U5 spliceosomal RNA [K14279]
  CELE_ZK897.8
  CELE_ZK897.9

This pathway is Spliceosome - Caenorhabditis elegans (nematode).
KEGG pathway cel03040
Class: Genetic Information Processing > Transcription

After transcription, eukaryotic mRNA precursors contain protein-coding exons and noncoding introns. In the following splicing, introns are excised and exons are joined by a macromolecular complex, the spliceosome. The standard spliceosome is made up of five small nuclear ribonucleoproteins (snRNPs), U1, U2, U4, U5, and U6 snRNPs, and several spliceosome-associated proteins (SAPs). Spliceosomes are not a simple stable complex, but a dynamic family of particles that assemble on the mRNA precursor and help fold it into a conformation that allows transesterification to proceed. Various spliceosome forms (e.g. A-, B- and C-complexes) have been identified.

[References]
  Wahl MC et al. The spliceosome: design principles of a dynamic RNP machine. Cell 136:701-18 (2009) doi:10.1016/j.cell.2009.02.009
  Morris DP and Greenleaf AL. The splicing factor, Prp40, binds the phosphorylated carboxyl-terminal domain of RNA polymerase II. J Biol Chem 275:39935-43 (2000) doi:10.1074/jbc.M004118200
  Chen YI et al. Proteomic analysis of in vivo-assembled pre-mRNA splicing complexes expands the catalog of participating factors. Nucleic Acids Res 35:3928-44 (2007) doi:10.1093/nar/gkm347
  Ritchie DB et al. Spliceosome structure: piece by piece. Biochim Biophys Acta 1789:624-33 (2009) doi:10.1016/j.bbagrm.2009.08.010
